A KEGG organism pathway
Organism: Exiguobacterium profundum (Prokaryotes > Bacteria > Bacilli > Exiguobacterium)
Genes are placed on KEGG's reference pathway by orthology. The organism may not use every step.

## Reactions
- L-Tyrosine => L-Tyrosyl-tRNA(Tyr). ATP + L-Tyrosine + tRNA(Tyr) <=> AMP + Diphosphate + L-Tyrosyl-tRNA(Tyr) (R02918, EC 6.1.1.1). Catalysed by tyrosyl-tRNA synthetase: tyrS (OE059_05395).
- L-Alanine => L-Alanyl-tRNA. ATP + L-Alanine + tRNA(Ala) <=> AMP + Diphosphate + L-Alanyl-tRNA (R03038, EC 6.1.1.7). Catalysed by alanyl-tRNA synthetase: alaS (OE059_10025), OE059_12470.
- L-Arginine => L-Arginyl-tRNA(Arg). ATP + L-Arginine + tRNA(Arg) <=> AMP + Diphosphate + L-Arginyl-tRNA(Arg) (R03646, EC 6.1.1.19). Catalysed by arginyl-tRNA synthetase: argS (OE059_13655).
- L-Asparagine => L-Asparaginyl-tRNA(Asn). ATP + L-Asparagine + tRNA(Asn) <=> AMP + Diphosphate + L-Asparaginyl-tRNA(Asn) (R03648, EC 6.1.1.22). Catalysed by asparaginyl-tRNA synthetase: asnS (OE059_08520).
- L-Asparaginyl-tRNA(Asn) => L-Aspartyl-tRNA(Asn). L-Asparaginyl-tRNA(Asn) + L-Glutamate + Orthophosphate + ADP <=> L-Aspartyl-tRNA(Asn) + L-Glutamine + ATP + H2O (R04212, EC 6.3.5.6). Catalysed by aspartyl-tRNA(Asn)/glutamyl-tRNA(Gln) amidotransferase subunit A: gatA (OE059_03650); aspartyl-tRNA(Asn)/glutamyl-tRNA(Gln) amidotransferase subunit B: gatB (OE059_03655); aspartyl-tRNA(Asn)/glutamyl-tRNA(Gln) amidotransferase subunit C: gatC (OE059_03645).
- L-Cysteine => L-Cysteinyl-tRNA(Cys). ATP + L-Cysteine + tRNA(Cys) <=> AMP + Diphosphate + L-Cysteinyl-tRNA(Cys) (R03650, EC 6.1.1.16). Catalysed by cysteinyl-tRNA synthetase: cysS (OE059_00530).
- L-Glutamate => L-Glutamyl-tRNA(Gln). ATP + L-Glutamate + tRNA(Gln) <=> AMP + Diphosphate + L-Glutamyl-tRNA(Gln) (R03651, EC 6.1.1.24). Catalysed by nondiscriminating glutamyl-tRNA synthetase: gltX (OE059_00520).
- Glutaminyl-tRNA => L-Glutamyl-tRNA(Gln). Glutaminyl-tRNA + L-Glutamate + Orthophosphate + ADP <=> L-Glutamyl-tRNA(Gln) + L-Glutamine + ATP + H2O (R03905, EC 6.3.5.7). Catalysed by aspartyl-tRNA(Asn)/glutamyl-tRNA(Gln) amidotransferase subunit A: gatA; aspartyl-tRNA(Asn)/glutamyl-tRNA(Gln) amidotransferase subunit B: gatB; aspartyl-tRNA(Asn)/glutamyl-tRNA(Gln) amidotransferase subunit C: gatC.
- Glycine => Glycyl-tRNA(Gly). ATP + Glycine + tRNA(Gly) <=> AMP + Diphosphate + Glycyl-tRNA(Gly) (R03654, EC 6.1.1.14). Catalysed by glycyl-tRNA synthetase alpha chain: glyQ (OE059_05885); glycyl-tRNA synthetase beta chain: glyS (OE059_05890).
- L-Histidine => L-Histidyl-tRNA(His). ATP + L-Histidine + tRNA(His) <=> AMP + Diphosphate + L-Histidyl-tRNA(His) (R03655, EC 6.1.1.21). Catalysed by histidyl-tRNA synthetase: hisS (OE059_10125).
- L-Isoleucine => L-Isoleucyl-tRNA(Ile). ATP + L-Isoleucine + tRNA(Ile) <=> AMP + Diphosphate + L-Isoleucyl-tRNA(Ile) (R03656, EC 6.1.1.5). Catalysed by isoleucyl-tRNA synthetase: ileS (OE059_09400).
- L-Leucine => L-Leucyl-tRNA. ATP + L-Leucine + tRNA(Leu) <=> AMP + Diphosphate + L-Leucyl-tRNA (R03657, EC 6.1.1.4). Catalysed by leucyl-tRNA synthetase: leuS (OE059_05195).
- L-Lysine => L-Lysyl-tRNA. ATP + L-Lysine + tRNA(Lys) <=> AMP + Diphosphate + L-Lysyl-tRNA (R03658, EC 6.1.1.6). Catalysed by lysyl-tRNA synthetase, class II: lysS (OE059_00460).
- L-Methionine => L-Methionyl-tRNA. ATP + L-Methionine + tRNA(Met) <=> AMP + Diphosphate + L-Methionyl-tRNA (R03659, EC 6.1.1.10). Catalysed by methionyl-tRNA synthetase: metG (OE059_00290).
- L-Methionyl-tRNA + 10-Formyltetrahydrofolate <=> Tetrahydrofolate + N-Formylmethionyl-tRNA (R03940, EC 2.1.2.9). Catalysed by methionyl-tRNA formyltransferase: fmt (OE059_09295).
- L-Phenylalanine => L-Phenylalanyl-tRNA(Phe). ATP + L-Phenylalanine + tRNA(Phe) <=> AMP + Diphosphate + L-Phenylalanyl-tRNA(Phe) (R03660, EC 6.1.1.20). Catalysed by phenylalanyl-tRNA synthetase alpha chain: pheS (OE059_05655); phenylalanyl-tRNA synthetase beta chain: pheT (OE059_05660).
- L-Proline => L-Prolyl-tRNA(Pro). ATP + L-Proline + tRNA(Pro) <=> AMP + Diphosphate + L-Prolyl-tRNA(Pro) (R03661, EC 6.1.1.15). Catalysed by prolyl-tRNA synthetase: OE059_08880.
- L-Serine => L-Seryl-tRNA(Ser). ATP + L-Serine + tRNA(Ser) <=> AMP + Diphosphate + L-Seryl-tRNA(Ser) (R03662, EC 6.1.1.11). Catalysed by seryl-tRNA synthetase: serS (OE059_00090).
- L-Threonine => L-Threonyl-tRNA(Thr). ATP + L-Threonine + tRNA(Thr) <=> AMP + Diphosphate + L-Threonyl-tRNA(Thr) (R03663, EC 6.1.1.3). Catalysed by threonyl-tRNA synthetase: thrS (OE059_05605).
- L-Tryptophan => L-Tryptophanyl-tRNA(Trp). ATP + L-Tryptophan + tRNA(Trp) <=> AMP + Diphosphate + L-Tryptophanyl-tRNA(Trp) (R03664, EC 6.1.1.2). Catalysed by tryptophanyl-tRNA synthetase: trpS (OE059_09960).
- L-Valine => L-Valyl-tRNA(Val). ATP + L-Valine + tRNA(Val) <=> AMP + Diphosphate + L-Valyl-tRNA(Val) (R03665, EC 6.1.1.9). Catalysed by valyl-tRNA synthetase: OE059_10400.
- L-Aspartate => L-Aspartyl-tRNA(Asp). tRNA(Asp) + L-Aspartate + ATP <=> L-Aspartyl-tRNA(Asp) + Diphosphate + AMP (R05577, EC 6.1.1.12). Catalysed by aspartyl-tRNA synthetase: aspS (OE059_10120).
- L-Glutamate => L-Glutamyl-tRNA(Glu). tRNA(Glu) + L-Glutamate + ATP <=> L-Glutamyl-tRNA(Glu) + Diphosphate + AMP (R05578, EC 6.1.1.24). Catalysed by nondiscriminating glutamyl-tRNA synthetase: gltX.
- L-Serine => L-Seryl-tRNA(Sec). ATP + L-Serine + tRNA(Sec) <=> AMP + Diphosphate + L-Seryl-tRNA(Sec) (R08218, EC 6.1.1.11). Catalysed by seryl-tRNA synthetase: serS.

## Other genes on the map
- OE059_00225: tRNA-Ala [K14218]
- OE059_00830: tRNA-Ala [K14218]
- OE059_00880: tRNA-Ala [K14218]
- OE059_07060: tRNA-Ala [K14218]
- OE059_12680: tRNA-Ala [K14218]
- OE059_00205: tRNA-Arg [K14219]
- OE059_04340: tRNA-Arg [K14219]
- OE059_12690: tRNA-Arg [K14219]
- OE059_13425: tRNA-Arg [K14219]
- OE059_00845: tRNA-Asn [K14220]
- OE059_11555: tRNA-Asn [K14220]
- OE059_13465: tRNA-Asn [K14220]
- OE059_00165: tRNA-Asp [K14221]
- OE059_11535: tRNA-Asp [K14221]
- OE059_13445: tRNA-Asp [K14221]
- OE059_11500: tRNA-Cys [K14222]
- OE059_11510: tRNA-Gln [K14223]
- OE059_13440: tRNA-Gln [K14223]
- OE059_00390: tRNA-Glu [K14224]
- OE059_00850: tRNA-Glu [K14224]
- OE059_11545: tRNA-Glu [K14224]
- OE059_13455: tRNA-Glu [K14224]
- OE059_00195: tRNA-Gly [K14225]
- OE059_00875: tRNA-Gly [K14225]
- OE059_11450: tRNA-Gly [K14225]
- OE059_11505: tRNA-Gly [K14225]
- OE059_12145: tRNA-Gly [K14225]
- OE059_12150: tRNA-Gly [K14225]
- OE059_00180: tRNA-His [K14226]
- OE059_11515: tRNA-His [K14226]
- OE059_00220: tRNA-Ile [K14227]
- OE059_00825: tRNA-Ile [K14227]
- OE059_13420: tRNA-Ile [K14227]
- OE059_00190: tRNA-Leu [K14228]
- OE059_00200: tRNA-Leu [K14228]
- OE059_11495: tRNA-Leu [K14228]
- OE059_12695: tRNA-Leu [K14228]
- OE059_13430: tRNA-Leu [K14228]
- OE059_00185: tRNA-Lys [K14229]
- OE059_00870: tRNA-Lys [K14229]
- OE059_13435: tRNA-Lys [K14229]
- OE059_00385: tRNA-Met [K14230]
- OE059_06020: tRNA-Met [K14230]
- OE059_06025: tRNA-Ile [K14230]
- OE059_11540: tRNA-Met [K14230]
- OE059_13365: tRNA-Met [K14230]
- OE059_13370: tRNA-Met [K14230]
- OE059_00170: tRNA-Phe [K14231]
- OE059_11530: tRNA-Phe [K14231]
- OE059_00210: tRNA-Pro [K14232]
- OE059_12685: tRNA-Pro [K14232]
- OE059_00095: tRNA-Ser [K14233]
- OE059_00100: tRNA-Ser [K14233]
- OE059_00105: tRNA-Ser [K14233]
- OE059_13460: tRNA-Ser [K14233]
- OE059_00175: tRNA-Thr [K14234]
- OE059_00860: tRNA-Thr [K14234]
- OE059_07895: tRNA-Thr [K14234]
- OE059_12700: tRNA-Thr [K14234]
- OE059_11520: tRNA-Trp [K14235]
- OE059_00865: tRNA-Tyr [K14236]
- OE059_11525: tRNA-Tyr [K14236]
- OE059_00855: tRNA-Val [K14237]
- OE059_12290: tRNA-Val [K14237]
- OE059_12705: tRNA-Val [K14237]
- OE059_13450: tRNA-Val [K14237]

This pathway is Aminoacyl-tRNA biosynthesis - Exiguobacterium profundum.
KEGG pathway epf00970
Class: Genetic Information Processing > Translation
